# Ubiquitin mediated proteolysis - Dreissena polymorpha (zebra mussel)
KEGG pathway dpol04120
Organism: Dreissena polymorpha (zebra mussel) (Eukaryotes > Animals > other Protostomes > Mollusks)
Genes are placed on KEGG's reference pathway by orthology. The organism may not use every step.
Class: Genetic Information Processing > Folding, sorting and degradation

Genes:
- 127834914: polyubiquitin-C-like [K08770]
- 127858138: polyubiquitin-C isoform X1 [K08770]
- 127877474: polyubiquitin-C isoform X1 [K08770]
- 127859905: ubiquitin-60S ribosomal protein L40 [K02927]
- 127871763: ubiquitin-40S ribosomal protein S27a [K02977]
- 127832663: ubiquitin-40S ribosomal protein S27a [K02977]
- 127881763: ubiquitin-like modifier-activating enzyme 1 isoform X1 [K03178; EC 6.2.1.45]
- 127874149: SUMO-activating enzyme subunit 1-like [K10684; EC 6.2.1.45]
- 127844579: SUMO-activating enzyme subunit 2-like [K10685; EC 6.2.1.45]
- 127845259: SUMO-activating enzyme subunit 2-like isoform X1 [K10685; EC 6.2.1.45]
- 127881945: NEDD8-activating enzyme E1 catalytic subunit-like [K10686; EC 6.2.1.64]
- 127876606: ubiquitin-like modifier-activating enzyme 6 [K10699; EC 6.2.1.45]
- 127877836: ubiquitin-conjugating enzyme E2-17 kDa isoform X1 [K10573; EC 2.3.2.23]
- 127834041: ubiquitin-conjugating enzyme E2 C-like [K06688; EC 2.3.2.23]
- 127868426: ubiquitin-conjugating enzyme E2-17 kDa [K06689; EC 2.3.2.23]
- 127868427: ubiquitin-conjugating enzyme E2-17 kDa-like [K06689; EC 2.3.2.23]
- 127868913: ubiquitin-conjugating enzyme E2 D2-like isoform X1 [K06689; EC 2.3.2.23]
- 127875156: ubiquitin-conjugating enzyme E2 D4-like [K06689; EC 2.3.2.23]
- 127875231: ubiquitin-conjugating enzyme E2 D4-like [K06689; EC 2.3.2.23]
- 127847644: ubiquitin-conjugating enzyme E2 E1-like [K20217; EC 2.3.2.23]
- 127848920: NEDD8-conjugating enzyme UBE2F-like [K10687; EC 2.3.2.34]
- 127853568: probable ubiquitin-conjugating enzyme E2 7 [K10575; EC 2.3.2.23]
- 127848306: ubiquitin-conjugating enzyme E2 G2 [K04555; EC 2.3.2.23]
- 127881691: ubiquitin-conjugating enzyme E2 H [K10576; EC 2.3.2.23]
- 127865757: SUMO-conjugating enzyme UBC9-B isoform X1 [K10577]
- 127850294: ubiquitin-conjugating enzyme E2 J1-like [K10578; EC 2.3.2.23]
- 127832443: ubiquitin-conjugating enzyme E2 J2-like [K04554; EC 2.3.2.23]
- 127876479: ubiquitin-conjugating enzyme E2-22 kDa-like [K04649; EC 2.3.2.23]
- 127876480: ubiquitin-conjugating enzyme E2-22 kDa-like [K04649; EC 2.3.2.23]
- 127839470: ubiquitin-conjugating enzyme E2 L3-like [K04552; EC 2.3.2.23]
- 127881792: ubiquitin-conjugating enzyme E2 N isoform X1 [K10580; EC 2.3.2.23]
- 127868093: (E3-independent) E2 ubiquitin-conjugating enzyme-like isoform X1 [K10581; EC 2.3.2.24]
- 127845683: ubiquitin-conjugating enzyme E2 Q2-like isoform X1 [K10582; EC 2.3.2.23]
- 127877711: ubiquitin-conjugating enzyme E2 Q2-like [K10582; EC 2.3.2.23]
- 127877550: ubiquitin-conjugating enzyme E2 R2-like [K02207; EC 2.3.2.23]
- 127879444: ubiquitin-conjugating enzyme E2 R2-like [K02207; EC 2.3.2.23]
- 127851046: ubiquitin-conjugating enzyme E2 S-like [K10583; EC 2.3.2.23]
- 127873818: ubiquitin-conjugating enzyme E2 S-like isoform X1 [K10583; EC 2.3.2.23]
- 127874190: ubiquitin-conjugating enzyme E2 U-like isoform X1 [K10584; EC 2.3.2.23]
- 127862211: ubiquitin-conjugating enzyme E2 W-like [K10688; EC 2.3.2.23, 2.3.2.25]
- 127860311: ubiquitin-conjugating enzyme E2 Z-like [K10585; EC 2.3.2.23]
- 127875263: baculoviral IAP repeat-containing protein 6-like [K10586; EC 2.3.2.23]
- 127858950: ubiquitin-protein ligase E3A-like [K10587; EC 2.3.2.26]
- 127847714: ubiquitin-protein ligase E3B-like [K10588; EC 2.3.2.26]
- 127876827: ubiquitin-protein ligase E3C-like isoform X1 [K10589; EC 2.3.2.26]
- 127868551: E3 ubiquitin-protein ligase SMURF2-like isoform X1 [K04678; EC 2.3.2.26]
- 127837934: E3 ubiquitin-protein ligase SMURF2-like isoform X1 [K04678; EC 2.3.2.26]
- 127844767: NEDD4-like E3 ubiquitin-protein ligase WWP2 isoform X1 [K05633; EC 2.3.2.26]
- 127834093: E3 ubiquitin-protein ligase TRIP12-like [K10590; EC 2.3.2.26]
- 127836331: E3 ubiquitin-protein ligase TRIP12-like isoform X1 [K10590; EC 2.3.2.26]
- 127876872: E3 ubiquitin-protein ligase NEDD4-like isoform X1 [K10591; EC 2.3.2.26]
- 127859027: E3 ubiquitin-protein ligase HUWE1-like isoform X1 [K10592; EC 2.3.2.26]
- 127864547: LOW QUALITY PROTEIN: E3 ubiquitin-protein ligase UBR5-like [K10593; EC 2.3.2.26]
- 127879285: probable E3 ubiquitin-protein ligase HERC1 [K10594; EC 2.3.2.26]
- 127876751: E3 ubiquitin-protein ligase HERC2-like isoform X1 [K10595; EC 2.3.2.26]
- 127876902: E3 ubiquitin-protein ligase HERC2-like [K10595; EC 2.3.2.26]
- 127866276: probable E3 ubiquitin-protein ligase HERC4 [K10615; EC 2.3.2.26]
- 127868399: ubiquitin conjugation factor E4 A-like [K10596; EC 2.3.2.27]
- 127868608: ubiquitin conjugation factor E4 A-like [K10596; EC 2.3.2.27]
- 127832214: ubiquitin conjugation factor E4 B-like isoform X1 [K10597; EC 2.3.2.27]
- 127865939: E3 ubiquitin-protein ligase CHIP-like [K09561; EC 2.3.2.27]
- 127837255: RING-type E3 ubiquitin-protein ligase PPIL2-like [K10598; EC 5.2.1.8]
- 127844548: pre-mRNA-processing factor 19-like [K10599; EC 2.3.2.27]
- 127840955: RING finger protein 37-like [K10600; EC 2.3.2.27]
- 127859463: E3 ubiquitin-protein ligase Mdm2-like [K06643; EC 2.3.2.27]
- 127863358: E3 ubiquitin-protein ligase CBL-B-like isoform X1 [K04707; EC 2.3.2.27]
- 127853453: E3 ubiquitin-protein ligase SIAH1A-like isoform X1 [K04506; EC 2.3.2.27]
- 127872982: E3 ubiquitin-protein ligase SIAH1-like [K04506; EC 2.3.2.27]
- 127866356: TNF receptor-associated factor 6-like [K03175; EC 2.3.2.27]
- 127838853: E3 ubiquitin-protein ligase COP1-like [K10143; EC 2.3.2.27]
- 127838854: E3 ubiquitin-protein ligase COP1-like [K10143; EC 2.3.2.27]
- 127861646: RING finger and CHY zinc finger domain-containing protein 1-like isoform X1 [K10144; EC 2.3.2.27]
- 127861647: RING finger and CHY zinc finger domain-containing protein 1-like isoform X1 [K10144; EC 2.3.2.27]
- 127861648: RING finger and CHY zinc finger domain-containing protein 1-like [K10144; EC 2.3.2.27]
- 127861651: RING finger and CHY zinc finger domain-containing protein 1-like [K10144; EC 2.3.2.27]
- 127849558: E3 ubiquitin-protein ligase XIAP-like isoform X1 [K16060]
- 127853368: baculoviral IAP repeat-containing protein 3-like isoform X1 [K16060]
- 127853799: baculoviral IAP repeat-containing protein 2-like [K16060]
- 127849559: baculoviral IAP repeat-containing protein 7-A-like isoform X1 [K04725; EC 2.3.2.27]
- 127843957: baculoviral IAP repeat-containing protein 7-B-like isoform X1 [K16061]
- 127881663: death-associated inhibitor of apoptosis 1-like [K16061]
- 127881665: E3 ubiquitin-protein ligase XIAP-like isoform X1 [K16061]
- 127846337: baculoviral IAP repeat-containing protein 7-B-like [K16061]
- 127848711: inhibitor of apoptosis protein-like [K16061]
- 127849537: putative inhibitor of apoptosis isoform X1 [K16061]
- 127849561: baculoviral IAP repeat-containing protein 7-A-like [K16061]
- 127849562: baculoviral IAP repeat-containing protein 7-B-like isoform X1 [K16061]
- 127849563: baculoviral IAP repeat-containing protein 7-B-like [K16061]
- 127849565: baculoviral IAP repeat-containing protein 7-A-like [K16061]
- 127849566: death-associated inhibitor of apoptosis 1-like [K16061]
- 127849733: putative inhibitor of apoptosis [K16061]
- 127849875: death-associated inhibitor of apoptosis 1-like [K16061]
- 127850144: baculoviral IAP repeat-containing protein 3-like isoform X1 [K16061]
- 127850496: baculoviral IAP repeat-containing protein 7-B-like [K16061]
- 127850588: baculoviral IAP repeat-containing protein 3-like isoform X1 [K16061]
- 127850787: baculoviral IAP repeat-containing protein 7-like [K16061]
- 127851284: baculoviral IAP repeat-containing protein 7-B-like isoform X1 [K16061]
- 127851328: baculoviral IAP repeat-containing protein 3-like [K16061]
- 127851404: baculoviral IAP repeat-containing protein 7-like isoform X1 [K16061]
- 127852522: baculoviral IAP repeat-containing protein 3-like [K16061]
- 127871884: inhibitor of apoptosis protein-like [K16061]
- 127853983: E3 ubiquitin-protein ligase XIAP-like [K16061]
- 127854239: E3 ubiquitin-protein ligase XIAP-like [K16061]
- 127854243: baculoviral IAP repeat-containing protein 3-like [K16061]
- 127834527: baculoviral IAP repeat-containing protein 2-like [K16061]
- 127854742: baculoviral IAP repeat-containing protein 7-like [K16061]
- 127835758: baculoviral IAP repeat-containing protein 2-like [K16061]
- 127835763: baculoviral IAP repeat-containing protein 2-like [K16061]
- 127838888: baculoviral IAP repeat-containing protein 2-like isoform X1 [K16061]
- 127839650: putative inhibitor of apoptosis [K16061]
- 127881033: death-associated inhibitor of apoptosis 1-like [K16061]
- 127881035: baculoviral IAP repeat-containing protein 3-like isoform X1 [K16061]
- 127879235: E3 SUMO-protein ligase PIAS2-like isoform X1 [K16063; EC 2.3.2.-]
- 127872898: E3 ubiquitin-protein ligase synoviolin B-like isoform X1 [K10601; EC 2.3.2.27]
- 127866588: E3 ubiquitin-protein ligase MGRN1-like isoform X1 [K10604; EC 2.3.2.27]
- 127873784: E3 ubiquitin-protein ligase FANCL-like isoform X1 [K10606; EC 2.3.2.27]
- 127833134: E3 ubiquitin-protein ligase TRIM37-like isoform X1 [K10608; EC 2.3.2.27]
- 127842647: E3 ubiquitin-protein ligase RBX1 [K03868; EC 2.3.2.32]
- 127867839: cullin-1-like isoform X1 [K03347]
- 127841249: beta-TrCP-like isoform X1 [K03362]
- 127841546: beta-TrCP-like isoform X1 [K03362]
- 127855266: S-phase kinase-associated protein 2-like [K03875]
- 127870821: F-box/WD repeat-containing protein 7-like isoform X1 [K10260]
- 127878922: F-box/WD repeat-containing protein 7-like isoform X1 [K10260]
- 127880507: F-box/WD repeat-containing protein 7-like [K10260]
- 127881904: F-box/WD repeat-containing protein 7-like [K10260]
- 127872292: F-box only protein 2-like [K10099]
- 127861390: F-box only protein 4-like isoform X1 [K10291]
- 127858265: cullin-2-like isoform X1 [K03870]
- 127861506: elongin-C isoform X1 [K03872]
- 127846722: elongin-B-like [K03873]
- 127842889: von Hippel-Lindau disease tumor suppressor-like [K03871]
- 127862395: von Hippel-Lindau disease tumor suppressor-like [K03871]
- 127862405: von Hippel-Lindau disease tumor suppressor-like [K03871]
- 127834124: cullin-3-like [K03869]
- 127876748: kelch-like ECH-associated protein 1B [K10456]
- 127844353: kelch-like protein 13 isoform X1 [K10447]
- 127872750: kelch-like protein 13 [K10447]
- 127879016: kelch-like protein diablo [K10447]
- 127871100: rho-related BTB domain-containing protein 2-like [K07868]
- 127833976: cullin-4A-like isoform X1 [K10609]
- 127834212: cullin-4A-like [K10609]
- 127831978: DNA damage-binding protein 1-like isoform X1 [K10610]
- 127832055: DNA damage-binding protein 2-like [K10140]
- 127832056: DNA damage-binding protein 2-like [K10140]
- 127867512: DNA excision repair protein ERCC-8-like isoform X1 [K10570]
- 127851082: DET1 homolog [K10571]
- 127847573: RING-box protein 2-like [K10611]
- 127847574: RING-box protein 2-like [K10611]
- 127850446: cullin-5-like [K10612]
- 127833568: F-box/WD repeat-containing protein 8-like isoform X1 [K10264]
- 127879023: anaphase-promoting complex subunit 11-like isoform X1 [K03358]
- 127839704: LOW QUALITY PROTEIN: anaphase-promoting complex subunit 2-like [K03349]
- 127834044: cell division cycle protein 20 homolog [K03363]
- 127861396: cell division cycle protein 20 homolog [K03363]
- 127861615: cell division cycle protein 20 homolog isoform X1 [K03363]
- 127861912: fizzy-related protein homolog [K03364]
- 127862549: fizzy-related protein homolog [K03364]
- 127874850: anaphase-promoting complex subunit 1-like isoform X1 [K03348]
- 127857749: cell division cycle protein 27 homolog [K03350]
- 127843187: anaphase-promoting complex subunit 4-like [K03351]
- 127842428: anaphase-promoting complex subunit 4-like [K03351]
- 127838701: anaphase-promoting complex subunit 5-like isoform X1 [K03352]
- 127834032: cell division cycle protein 16 homolog [K03353]
- 127868344: anaphase-promoting complex subunit 7-like isoform X1 [K03354]
- 127842416: cell division cycle protein 23 homolog isoform X1 [K03355]
- 127879174: anaphase-promoting complex subunit 10-like isoform X1 [K03357]
- 127879175: anaphase-promoting complex subunit 10-like [K03357]
- 127876485: anaphase-promoting complex subunit 15-like [K25228]
- 127876484: anaphase-promoting complex subunit 15-like [K25228]
